phosphatidylethanolamine biosynthesis II

Organism: Kalanchoe fedtschenkoi
Source: KfedtschenkoiCyc enzyme list, placed on PMN pathways by enzyme name (computationally predicted pathway/genome database)

Steps:
1. H+ + L-serine => ethanolamine + CO2 (EC 4.1.1; RXN-5641)
   no enzyme is linked to this step in the database
2. ethanolamine + ATP => H+ + O-phosphoethanolamine + ADP (EC 2.7.1.82; ETHANOLAMINE-KINASE-RXN)
   enzyme: ethanolamine kinase, encoded by Kaladp0199s0001, Kaladp0026s0140, Kaladp0043s0225, Kaladp0043s0226, Kaladp0055s0525, Kaladp0666s0044, Kaladp0054s0079, Kaladp0060s0245
3. H+ + O-phosphoethanolamine + CTP => CDP-ethanolamine + diphosphate (EC 2.7.7.14; 2.7.7.14-RXN)
   enzyme: ethanolamine-phosphate cytidylyltransferase, encoded by Kaladp0006s0096, Kaladp0208s0003
4. a 1,2-diacyl-sn-glycerol + CDP-ethanolamine => a phosphatidylethanolamine + CMP + H+ (EC 2.7.8.1; ETHANOLAMINEPHOSPHOTRANSFERASE-RXN)
   enzyme: 1,2-diacyl-sn-glycerol ethanolaminephosphotransferase, encoded by Kaladp0024s0175

Genes (11): Kaladp0199s0001, Kaladp0026s0140, Kaladp0043s0225, Kaladp0043s0226, Kaladp0055s0525, Kaladp0666s0044, Kaladp0054s0079, Kaladp0060s0245, Kaladp0006s0096, Kaladp0208s0003, Kaladp0024s0175

Identifier: PWY4FS-6
Synonyms: Kennedy pathway
Pathway class: Phosphatidylethanolamine Biosynthesis
Evidence in the reference record: computational

Summary (from the reference record of this pathway):
Phospholipids are the major structural components of biological membranes in plants, animals, and yeasts. In plants, phospholipids predominate extra-chloroplast membranes including the plasma membrane, mitochondria membrane, endoplasmic reticulum, and microsomal membrane, with phosphatidylcholine and phosphatidylethanolamine being the major constituents. Phospholipids are mostly synthesized in the endoplasmic reticulum membrane. Once synthesized, they are transported to other phospholipid containing membranes. There are at least three different pathways contribute to phosphatidylethanolamine biosynthesis, the decarboxylation pathway (phosphatidylserine and phosphatidylethanolamine biosynthesis I), the phosphoethanolamine transfer pathway (depicted here), and the base (head group) exchange reaction (a phosphatidylethanolamine + L-serine <=> a phosphatidylserine + ethanolamine). The phosphoethanolamine transfer pathway (this one) is believed to be the major pathway in phosphatidylserine biosynthesis.
